Organism: Horticoccus luteus. Proteins placed by automatic annotation (unreviewed entries).

Sub-pathway: L-homoserine from L-aspartate
Step 1 of 3: aspartate kinase (EC 2.7.2.4). Genes: K0B96_08040 (A0A8F9XIM0)
  L-aspartate + ATP = 4-phospho-L-aspartate + ADP [RHEA:23776]
Step 2 of 3: aspartate-semialdehyde dehydrogenase (EC 1.2.1.11). Genes: asd (K0B96_09915, A0A8F9TRH1)
  L-aspartate 4-semialdehyde + phosphate + NADP(+) = 4-phospho-L-aspartate + NADPH + H(+) [RHEA:24284]

Sub-pathway: L-methionine from L-homocysteine (MetH route)
Step 1 of 1: methionine synthase (EC 2.1.1.13). Genes: metH (K0B96_02380, A0A8F9TWA7)
  (6S)-5-methyl-5,6,7,8-tetrahydrofolate + L-homocysteine = (6S)-5,6,7,8-tetrahydrofolate + L-methionine [RHEA:11172]

Sub-pathway: O-acetyl-L-homoserine from L-homoserine
Step 1 of 1: homoserine O-acetyltransferase (EC 2.3.1.31). Genes: metXA (K0B96_01100, A0A8F9TU05)
  L-homoserine + acetyl-CoA = O-acetyl-L-homoserine + CoA [RHEA:13701]

Not placed at a step:
Other members. Genes: K0B96_08035 (A0A8F9XMX4)

Pathway: L-methionine biosynthesis via de novo pathway (amino-acid biosynthesis) in Horticoccus luteus.
